Organism: Methyloceanibacter caenitepidi. Proteins placed by automatic annotation (unreviewed entries).

Sub-pathway: malonyl-CoA from acetyl-CoA
Step 1 of 1: biotin carboxylase (EC 6.3.4.14). Genes: GL4_1735 (A0A0A8K5A8)
  N(6)-biotinyl-L-lysyl-[protein] + hydrogencarbonate + ATP = N(6)-carboxybiotinyl-L-lysyl-[protein] + ADP + phosphate + H(+) [RHEA:13501]
Step 1 of 1: acetyl-CoA carboxytransferase (EC 2.1.3.15). Genes: accD (GL4_0562, A0A0A8JZZ5), accA (GL4_3290, A0A0A8K716)
  N(6)-carboxybiotinyl-L-lysyl-[protein] + acetyl-CoA = N(6)-biotinyl-L-lysyl-[protein] + malonyl-CoA [RHEA:54728]

Not placed at a step:
Member: propionyl-CoA carboxylase (EC 6.4.1.3). Genes: GL4_2263 (A0A0A8K6T0)
  propanoyl-CoA + hydrogencarbonate + ATP = (S)-methylmalonyl-CoA + ADP + phosphate + H(+) [RHEA:23720]

Pathway: malonyl-CoA biosynthesis (lipid metabolism) in Methyloceanibacter caenitepidi.
